Pentose and glucuronate interconversions - Aeromicrobium sp. A1-2
KEGG pathway aeb00040
Organism: Aeromicrobium sp. A1-2 (Prokaryotes > Bacteria > Actinomycetota > Aeromicrobium)
Projected from a reference pathway through KEGG orthologs, so not all of it need apply to this organism.
Class: Metabolism > Carbohydrate metabolism

Reactions:
* Xylitol <=> D-Xylulose. Xylitol + NAD+ <=> D-Xylulose + NADH + H+ (R01896, EC 1.1.1.14). Catalysed by L-iditol 2-dehydrogenase: C6I20_04215.
* D-Xylulose <=> D-Xylulose 5-phosphate. ATP + D-Xylulose <=> ADP + D-Xylulose 5-phosphate (R01639, EC 2.7.1.17). Catalysed by xylulokinase: xylB (C6I20_06260).
* D-Glucose 1-phosphate => UDP-glucose. UTP + D-Glucose 1-phosphate <=> Diphosphate + UDP-glucose (R00289, EC 2.7.7.9). Catalysed by UTP--glucose-1-phosphate uridylyltransferase: C6I20_12420.
* D-Xylose <=> D-Xylulose (R01432, EC 5.3.1.5). Catalysed by xylose isomerase: C6I20_06255.
* Xylitol => D-Xylose. Xylitol + Oxygen <=> D-Xylose + Hydrogen peroxide (R07152, EC 1.1.3.41). Catalysed by alditol oxidase: C6I20_11465.
* D-Ribulose 5-phosphate <=> D-Xylulose 5-phosphate (R01529, EC 5.1.3.1). Catalysed by ribulose-phosphate 3-epimerase: rpe (C6I20_08955).
* D-Ribitol 5-phosphate <=> D-Ribulose 5-phosphate. D-Ribitol 5-phosphate + NADP+ <=> D-Ribulose 5-phosphate + NADPH + H+ (R01525, EC 1.1.1.405). Catalysed by ribitol-5-phosphate 2-dehydrogenase (NADP+) / D-ribitol-5-phosphate cytidylyltransferase: C6I20_04370.
* D-Ribitol 5-phosphate <=> CDP-ribitol. CTP + D-Ribitol 5-phosphate <=> Diphosphate + CDP-ribitol (R02921, EC 2.7.7.40). Catalysed by ribitol-5-phosphate 2-dehydrogenase (NADP+) / D-ribitol-5-phosphate cytidylyltransferase: C6I20_04370.
